Alternate Carbon Metabolism in Desulfovirgula thermocuniculi DSM 16036
Subsystem of EMBL GEMs Desulfovirgula thermocuniculi DSM 16036, a genome-scale metabolic model of Desulfovirgula thermocuniculi DSM 16036. It holds 64 reactions and 47 genes.
The model file names no subsystems; reactions are grouped by the subsystem or pathway that their identifiers have in BiGG, VMH, KEGG or MetaCyc, so a group may be only a fragment of its pathway.

- H2O + 2-Hydroxyhepta-2-4-dienedioate -> 2,4-Dihydroxyhept-2-enedioate in the cytosol. 2hh24dd hydratase, encoded by WP_027718374.1 or WP_035108240.1.
- 2,4-Dihydroxyhept-2-enedioate -> Pyruvate + Succinic semialdehyde in the cytosol. 2,4-dihydroxyhept-2-ene-1,7-dioic acid aldolase (EC 4.1.2.52), no gene assigned.
- 3-hydroxycinnamic acid + H+ + NADH + O2 -> 2,3-dihydroxicinnamic acid + H2O + NAD+ in the cytosol. 3-hydroxycinnamate hydroxylase (EC 1.14.13.127), no gene assigned.
- 2,3-dihydroxicinnamic acid + O2 -> H+ + 2-hydroxy-6-ketononatrienedioate in the cytosol. 2,3-dihydroxycinnamate 1,2-dioxygenase (EC 1.13.11.16), no gene assigned.
- H2O + 2-hydroxy-6-ketononatrienedioate -> Fumarate + H+ + 2-Oxopent-4-enoate in the cytosol. 2-hydroxy-6-ketononotrienedioate hydrolase (EC 3.7.1.14), encoded by WP_035107888.1.
- H2O + 2-Oxopent-4-enoate -> 4-Hydroxy-2-oxopentanoate in the cytosol. 2-oxopent-4-enoate hydratase (EC 4.2.1.80), encoded by WP_027718374.1.
- 4-Hydroxy-2-oxopentanoate -> Acetaldehyde + Pyruvate in the cytosol. 4-hydroxy-2-oxopentanoate aldolase (EC 4.1.3.39), encoded by WP_027718372.1.
- Acetaldehyde + H2O + Ferredoxin (oxidized form 4:2) -> Acetate + 3 H+ + Ferredoxin (reduced form 4:2) in the cytosol. Acetaldehyde:ferredoxin oxidoreductase, encoded by WP_027718026.1.
- Butanal + H2O + Ferredoxin (oxidized form 4:2) <-> Butyrate (n-C4:0) + 3 H+ + Ferredoxin (reduced form 4:2) in the cytosol. Butyraldehyde:ferredoxin oxidoreductase, encoded by WP_027718026.1.
- 2-Oxobutanoate + CoA + Ferredoxin (oxidized form 4:2) <-> CO2 + H+ + Propanoyl-CoA + Ferredoxin (reduced form 4:2) in the cytosol. Pyruvate synthase, encoded by WP_027718854.1 and WP_027718855.1 and WP_027718856.1 and WP_027718857.1.
- 4-Methyl-2-oxopentanoate + CoA + Ferredoxin (oxidized form 4:2) <-> CO2 + H+ + Isovaleryl-CoA + Ferredoxin (reduced form 4:2) in the cytosol. 4-methyl-2-oxopentaoate dehydrogenase (ferredoxin), encoded by WP_027718854.1 and WP_027718855.1 and WP_027718856.1 and WP_027718857.1.
- 3-Methyl-2-oxobutanoate + CoA + Ferredoxin (oxidized form 4:2) <-> CO2 + H+ + Isobutyryl-CoA + Ferredoxin (reduced form 4:2) in the cytosol. 3-methyl-2-oxobutanoate dehydrogenase (ferredoxin), encoded by WP_027718854.1 and WP_027718855.1 and WP_027718856.1 and WP_027718857.1.
- (S)-3-Methyl-2-oxopentanoate + CoA + Ferredoxin (oxidized form 4:2) <-> CO2 + H+ + 2-Methylbutanoyl-CoA + Ferredoxin (reduced form 4:2) in the cytosol. 3-methyl-2-oxopentanoate dehydrogenase (ferredoxin), encoded by WP_027718854.1 and WP_027718855.1 and WP_027718856.1 and WP_027718857.1.
- Succinyl-CoA + 3-Methylbutanoic acid <-> Succinate + Isovaleryl-CoA in the cytosol. 3-oxoacid CoA-transferase (Succinyl-CoA: 3-methylbutanoate), encoded by WP_027718891.1.
- N-Acetylneuraminate -> N-Acetyl-D-mannosamine + Pyruvate in the cytosol. N-Acetylneuraminate lyase (EC 4.1.3.3), no gene assigned.
- N-Acetyl-D-mannosamine + ATP -> N-Acetyl-D-mannosamine 6-phosphate + ADP + H+ in the cytosol. N-acetyl-D-mannosamine kinase (EC 2.7.1.60), no gene assigned.
- N-Acetyl-D-mannosamine 6-phosphate <-> N-Acetyl-D-glucosamine 6-phosphate in the cytosol. N-acetylmannosamine 6-phosphate epimerase (EC 5.1.3.9), no gene assigned.
- Methanol + NAD+ <-> Formaldehyde + H+ + NADH in the cytosol. Alcohol dehydrogenase (methanol) (EC 1.1.1.244), encoded by WP_027719073.1.
- D-Glyceraldehyde + H+ + NADH <-> Glycerol + NAD+ in the cytosol. Alcohol dehydrogenase (glycerol) (EC 1.1.1.72), encoded by WP_027719073.1.
- NAD+ + Butanol <-> Butanal + H+ + NADH in the cytosol. Alcohol dehydrogenase (butanol) (EC 1.1.1, 1.1.1.-), encoded by WP_027719073.1.
- D Arabinose <-> D-Ribulose in the cytosol. L-fucose isomerase (EC 5.3.1.3), encoded by WP_051275764.1.
- H2O + Cyclic diguanosine monophosphate -> H+ + 5-Phosphoguanylyl(3->5)guanosine in the cytosol. 3,5-cyclic-nucleotide phosphodiesterase, encoded by WP_027717182.1 or WP_027718389.1 or WP_027718392.1 or WP_035107962.1 or WP_051275746.1 or WP_051276504.1 or WP_084413181.1.
- H2O + Sucrose 6-phosphate -> D-Fructose + D-Glucose 6-phosphate in the cytosol. Beta-fructofuranosidase (EC 3.2.1.26), no gene assigned.
- ATP + D-Fructose -> ADP + D-Fructose 6-phosphate + H+ in the cytosol. Hexokinase (D-fructose:ATP) (EC 2.7.1.4), no gene assigned.
- D-Mannose 6-phosphate <-> D-Fructose 6-phosphate in the cytosol. Mannose-6-phosphate isomerase (EC 5.3.1.8), no gene assigned.
- D-Glucose 1-phosphate <-> D-Glucose 6-phosphate in the cytosol. Phosphoglucomutase (EC 5.4.2.5), encoded by WP_027717585.1 or WP_027717645.1.
- D-Glucose 6-phosphate + UDPglucose -> H+ + Alpha,alpha'-Trehalose 6-phosphate + UDP in the cytosol. Alpha,alpha-trehalose-phosphate synthase (UDP-forming) (EC 2.4.1.15), encoded by WP_084413355.1.
- H2O + Alpha,alpha'-Trehalose 6-phosphate -> Phosphate + Trehalose in the cytosol. Trehalose-phosphatase (EC 3.1.3.12), encoded by WP_051276054.1.
- Trehalose <-> Maltose in the cytosol. Maltose trehalose isomerase (EC 5.4.99.16), no gene assigned.
- Maltose + Maltotriose -> D-Glucose + Maltotetraose in the cytosol. Amylomaltase (maltotriose) (EC 2.4.1.25), encoded by WP_051276656.1.
- Maltose + Maltotetraose -> D-Glucose + Maltopentaose in the cytosol. Amylomaltase (maltotetraose) (EC 2.4.1.25), encoded by WP_051276656.1.
- Maltose + Maltopentaose -> D-Glucose + Maltohexaose in the cytosol. Amylomaltase (maltopentaose) (EC 2.4.1.25), encoded by WP_051276656.1.
- Maltose + Maltohexaose -> D-Glucose + Maltoheptaose in the cytosol. Amylomaltase (maltohexaose) (EC 2.4.1.25), encoded by WP_051276656.1.
- Maltoheptaose -> Maltopentaosyltrehalose in the cytosol. Maltooligosyltrehalose synthase (maltoheptaose), encoded by WP_027719436.1.
- H2O + Maltopentaosyltrehalose -> Maltopentaose + Trehalose in the cytosol. Maltooligosyltrehalose trehalohydrolase (maltopentaosyltrehalose), encoded by WP_035108190.1.
- Maltopentaose -> Maltotriosyltrehalose in the cytosol. Maltooligosyltrehalose synthase (maltopentaose), encoded by WP_027719436.1.
- H2O + Maltotriosyltrehalose -> Maltotriose + Trehalose in the cytosol. Maltooligosyltrehalose trehalohydrolase (maltotriosyltrehalose), encoded by WP_035108190.1.
- Maltohexaose -> Maltotetraosyltrehalose in the cytosol. Maltooligosyltrehalose synthase (maltohexaose), encoded by WP_027719436.1.
- H2O + Maltotetraosyltrehalose -> Maltotetraose + Trehalose in the cytosol. Maltooligosyltrehalose trehalohydrolase (maltotetraosyltrehalose), encoded by WP_035108190.1.
- Maltotetraose -> Maltosyltrehalose in the cytosol. Maltooligosyltrehalose synthase (maltotetraose), encoded by WP_027719436.1.
- H2O + Maltosyltrehalose -> Maltose + Trehalose in the cytosol. Maltooligosyltrehalose trehalohydrolase (maltosyltrehalose), encoded by WP_035108190.1.
- Formyl-CoA + Oxalate <-> Formate + Oxalyl-CoA in the cytosol. Formyl-CoA Transferase (EC 2.8.3.16), encoded by WP_027717511.1 or WP_027719133.1.
- Glycerol 3-phosphate + NADP+ <-> Dihydroxyacetone phosphate + H+ + NADPH in the cytosol. Glycerol-3-phosphate dehydrogenase (NADP) (EC 1.1.1.94), encoded by WP_027718748.1.
- D-Tagatose 1,6-biphosphate <-> Dihydroxyacetone phosphate + Glyceraldehyde 3-phosphate in the cytosol. Tagatose-bisphosphate aldolase (EC 4.1.2.40), no gene assigned.
- Galactitol 1-phosphate + NAD+ <-> H+ + NADH + D-Tagatose 6-phosphate in the cytosol. Galactitol-1-phosphate dehydrogenase (EC 1.1.1.251, 1.1.1.), no gene assigned.
- ATP + D-Tagatose 6-phosphate -> ADP + H+ + D-Tagatose 1,6-biphosphate in the cytosol. Phosphofructokinase (EC 2.7.1.56), encoded by WP_027717849.1.
- H+ + Hydroxypyruvate + NADH -> (R)-Glycerate + NAD+ in the cytosol. Hydroxypyruvate reductase (NADH) (EC 1.1.1.81), encoded by WP_027718873.1.
- H+ + L-Lactaldehyde + NADH <-> (S)-Propane-1,2-diol + NAD+ in the cytosol. Lacaldehyde reductase (S-propane-1,2-diol forming) (EC 1.1.1.77), encoded by WP_027719073.1.
- Succinyl-CoA -> (R)-Methylmalonyl-CoA in the cytosol. Methylmalonyl-CoA mutase (EC 5.4.99.2), encoded by WP_027717268.1 and WP_027719458.1.
- (R)-Methylmalonyl-CoA <-> (S)-Methylmalonyl-CoA in the cytosol. Methylmalonyl-CoA epimerase (EC 5.1.99.1), encoded by WP_027717270.1 or WP_027717511.1.
- H+ + (S)-Methylmalonyl-CoA -> CO2 + Propanoyl-CoA in the cytosol. Methylmalonyl-CoA decarboxylase (EC 4.1.1.9), no gene assigned.
- ATP + CoA + Phenylacetic acid -> AMP + Phenylacetyl-CoA + Diphosphate in the cytosol. Phenylacetate-CoA ligase (EC 6.2.1.30), encoded by WP_027718656.1 or WP_084413246.1.
- 2-Phosphoglycolate + H2O -> Glycolate + Phosphate in the cytosol. Phosphoglycolate phosphatase (EC 3.1.3.18), encoded by WP_027718138.1.
- Glycolate + Menaquinone 8 -> Glyoxylate + Menaquinol 8 in the cytosol. Glycolate oxidase, encoded by WP_027718046.1 and WP_027718664.1.
- D-Mannose 1-phosphate <-> D-Mannose 6-phosphate in the cytosol. Phosphomannomutase (EC 5.4.2.8), encoded by WP_027717585.1 or WP_027717645.1 or WP_027717830.1 or WP_027718325.1.
- H2O + Propanal + Ferredoxin (oxidized form 4:2) -> 3 H+ + Propionate (n-C3:0) + Ferredoxin (reduced form 4:2) in the cytosol. Propanal:ferredoxin oxidoreductase, encoded by WP_027718026.1.
- ATP + CoA + Propionate (n-C3:0) -> ADP + Phosphate + Propanoyl-CoA in the cytosol. Acetate-CoA ligase (ADP-forming) (EC 6.2.1.13), encoded by WP_035108217.1.
- Alpha-D-Ribose 1-phosphate <-> Alpha-D-Ribose 5-phosphate in the cytosol. Phosphopentomutase (EC 5.4.2, 5.4.2.2, 5.4.2.7), encoded by WP_027717645.1 or WP_027719251.1.
- 2-Deoxy-D-ribose 1-phosphate <-> 2-Deoxy-D-ribose 5-phosphate in the cytosol. Phosphopentomutase 2 (deoxyribose) (EC 5.4.2.7), encoded by WP_027719251.1.
- 2-Deoxy-D-ribose 5-phosphate -> Acetaldehyde + Glyceraldehyde 3-phosphate in the cytosol. Deoxyribose-phosphate aldolase (EC 4.1.2.4), encoded by WP_027717739.1.
- UDPglucose <-> UDPgalactose in the cytosol. UDPglucose 4-epimerase (EC 5.1.3.2), encoded by WP_027717722.1 or WP_027718328.1.
- ATP + L-Xylulose -> ADP + H+ + L-Xylulose 5-phosphate in the cytosol. L-xylulokinase (EC 2.7.1.53), no gene assigned.
- L-Xylulose 5-phosphate -> L-Ribulose 5-phosphate in the cytosol. L-xylulose 5-phosphate 3-epimerase (EC 5.1.3.22), no gene assigned.
- L-Ribulose 5-phosphate <-> D-Xylulose 5-phosphate in the cytosol. L-ribulose-phosphate 4-epimerase (EC 5.1.3.4), encoded by WP_051276110.1.

Genes: WP_027718374.1, WP_035108240.1, WP_027718026.1, WP_035108217.1, WP_027719073.1, WP_051276656.1, WP_051275764.1, WP_027717182.1, WP_027718389.1, WP_027718392.1, WP_035107962.1, WP_051275746.1, WP_051276504.1, WP_084413181.1, WP_027717739.1, WP_027717511.1, WP_027719133.1, WP_027718748.1, WP_027718046.1, WP_027718664.1, WP_035107888.1, WP_027718372.1, WP_027718873.1, WP_027717270.1, WP_027717268.1, WP_027719458.1, WP_035108190.1, WP_027719436.1, WP_027718891.1, WP_027718656.1, WP_084413246.1, WP_027717849.1, WP_027718138.1, WP_027717585.1, WP_027717645.1, WP_027717830.1, WP_027718325.1, WP_027718854.1, WP_027718855.1, WP_027718856.1, WP_027718857.1, WP_027719251.1, WP_051276110.1, WP_051276054.1, WP_084413355.1, WP_027717722.1, WP_027718328.1